Organism: Brassica oleracea
Source: MapMan bin assignment (PLAZA 5.0)

Genes assigned to this bin (13):
BolC3t18200H, BolC6t38496H, BolC4t26939H, BolC1t02059H, BolC6t39829H, BolC2t11915H, BolC2t07532H, BolC9t57798H, BolC7t44663H, BolC9t54323H, BolC3t18680H, BolC9t56289H, BolC9t53539H

MapMan bin: External stimuli response > pathogen > defense mechanisms > systemic acquired resistance (SAR) > regulatory protein (CBP60/SARD)
Identifier: 26.9.3.1.4
Parent bin: External stimuli response > pathogen > defense mechanisms > systemic acquired resistance (SAR)
